Methylamine degradation in Pseudonocardia thermophila

Class: One-carbon metabolism. Proteins placed by automatic annotation (unreviewed entries).

Other members. Genes: SAMN05443637_1141 (A0A1M6W743), SAMN05443637_12475 (A0A1M6ZNN7)
